Nitrogen metabolism - Spirosoma foliorum
KEGG pathway sfol00910
Organism: Spirosoma foliorum (Prokaryotes > Bacteria > Bacteroidota > Spirosoma)
Genes are placed on KEGG's reference pathway by orthology. The organism may not use every step.
Class: Metabolism > Energy metabolism

Assimilatory nitrate reduction, nitrate => ammonia (module M00531, partly present):
(1) Nitrate => Nitrite. Nitrite + H2O + 2 Oxidized ferredoxin <=> Nitrate + 2 Reduced ferredoxin (R00791, EC 1.7.7.2). Catalysed by ferredoxin-nitrate reductase: H3H32_29715.
(2) Nitrite => Ammonia. Ammonia + 3 NAD+ + 2 H2O <=> Nitrite + 3 NADH + 3 H+ (R00787, EC 1.7.1.15). Catalysed by nitrite reductase (NADH) large subunit: nirB (H3H32_29735); nitrite reductase (NADH) small subunit: nirD (H3H32_29740).

Further reactions:
* Ammonia => L-Glutamine. ATP + L-Glutamate + Ammonia <=> ADP + Orthophosphate + L-Glutamine (R00253, EC 6.3.1.2). Catalysed by glutamine synthetase: H3H32_13860, H3H32_13865, H3H32_29520.
* L-Glutamate <=> Ammonia. L-Glutamate + NAD+ + H2O <=> 2-Oxoglutarate + Ammonia + NADH + H+ (R00243, EC 1.4.1.3). Catalysed by glutamate dehydrogenase (NAD(P)+): H3H32_31180.
* L-Glutamate <=> Ammonia. L-Glutamate + NADP+ + H2O <=> 2-Oxoglutarate + Ammonia + NADPH + H+ (R00248, EC 1.4.1.13, 1.4.1.3). Catalysed by glutamate dehydrogenase (NAD(P)+): H3H32_31180; glutamate synthase (NADPH) large chain: gltB (H3H32_12045); glutamate synthase (NADPH) small chain: H3H32_12040.
* L-Glutamine => L-Glutamate. 2 L-Glutamate + NADP+ <=> L-Glutamine + 2-Oxoglutarate + NADPH + H+ (R00114, EC 1.4.1.13). Catalysed by glutamate synthase (NADPH) large chain: gltB; glutamate synthase (NADPH) small chain: H3H32_12040.
* CO2 => HCO3-. HCO3- + H+ <=> CO2 + H2O (R10092, EC 4.2.1.1). Catalysed by carbonic anhydrase: H3H32_12955.
* Nitrile => Ammonia. Nitrile + 2 H2O <=> Carboxylate + Ammonia (R00540, EC 3.5.5.1). Catalysed by nitrilase: H3H32_27500.

Other genes on the map:
* H3H32_29720: NarK family nitrate/nitrite MFS transporter [K02575]
